MapMan bin: Amino acid metabolism > biosynthesis > shikimate family > shikimate pathway > 5-enolpyruvyl-shikimate 3-phosphate (EPSP) synthase
Species: Arabidopsis thaliana
Database: MapMan bin assignment (PLAZA 5.0)
Identifier: 4.1.5.1.5
Parent bin: Amino acid metabolism > biosynthesis > shikimate family > shikimate pathway

Genes assigned to this bin (2):
- AT1G48860 (RNA 3'-terminal phosphate cyclase/enolpyruvate transferase, alpha/beta)
- AT2G45300 (RNA 3'-terminal phosphate cyclase/enolpyruvate transferase, alpha/beta)
